# C5-Branched dibasic acid metabolism - Solitalea canadensis
KEGG pathway scn00660
Organism: Solitalea canadensis (Prokaryotes > Bacteria > Bacteroidota > Solitalea)
The steps and any description are KEGG's general ones. This genome's genes are matched to them by orthology.
Class: Metabolism > Carbohydrate metabolism

Isoleucine biosynthesis, pyruvate => 2-oxobutanoate (module M00535, partly present):
(1) Pyruvate => (R)-2-Methylmalate. Reaction R07399. No gene is listed for this step.
(2) (R)-2-Methylmalate <=> 2-Methylmaleate. (R)-2-Methylmalate <=> 2-Methylmaleate + H2O (R03896, EC 4.2.1.35). Catalysed by 3-isopropylmalate/(R)-2-methylmalate dehydratase large subunit: Solca_4144; 3-isopropylmalate/(R)-2-methylmalate dehydratase small subunit: Solca_4145.
(3) 2-Methylmaleate <=> D-erythro-3-Methylmalate. 2-Methylmaleate + H2O <=> D-erythro-3-Methylmalate (R03898, EC 4.2.1.35). Catalysed by 3-isopropylmalate/(R)-2-methylmalate dehydratase large subunit: Solca_4144; 3-isopropylmalate/(R)-2-methylmalate dehydratase small subunit: Solca_4145.
(4) D-erythro-3-Methylmalate <=> 2-Oxobutanoate. 2-Oxobutanoate + CO2 + NADH + H+ <=> D-erythro-3-Methylmalate + NAD+ (R00994, EC 1.1.1.85). Catalysed by 3-isopropylmalate dehydrogenase: Solca_4146.

Further reactions:
  Pyruvate => (S)-2-Acetolactate. (S)-2-Acetolactate + CO2 <=> 2 Pyruvate (R00226, EC 2.2.1.6). Catalysed by acetolactate synthase I/II/III large subunit: Solca_1882; acetolactate synthase I/III small subunit: Solca_1881.
  Itaconate <=> Itaconyl-CoA. ATP + Itaconate + CoA <=> ADP + Orthophosphate + Itaconyl-CoA (R02404, EC 6.2.1.5). Catalysed by succinyl-CoA synthetase alpha subunit: Solca_0287; succinyl-CoA synthetase beta subunit: Solca_1283.
